Phytohormone action > signalling peptides > NCRP (non-cysteine-rich-peptide) category > phytosulfokine activity > pythosulfokine precursor polypeptide (PSK)
Calamus simplicifolius, MapMan bin assignment (PLAZA 5.0)

Identifier: 11.10.1.2.1
Parent bin: Phytohormone action > signalling peptides > NCRP (non-cysteine-rich-peptide) category > phytosulfokine activity

Genes assigned to this bin (4):
CALSI_Maker00045171, CALSI_Maker00028080, CALSI_Maker00014678, CALSI_Maker00017359
